# RNA biosynthesis > RNA polymerase II-dependent transcription > transcription co-activation > SAGA complex > HAT histone acetyltransferase module > component ADA2

Organism: Triticum turgidum
Source: MapMan bin assignment (PLAZA 5.0)

Genes assigned to this bin (2):
- TRITD5Bv1G200030
- TRITD5Av1G204040

Identifier: 15.3.4.3.1.2
Parent bin: RNA biosynthesis > RNA polymerase II-dependent transcription > transcription co-activation > SAGA complex > HAT histone acetyltransferase module
